Organism: Clathrospora elynae. Proteins placed by automatic annotation (unreviewed entries).

Member: deoxyhypusine monooxygenase (EC 1.14.99.29). Genes: LIA1 (EJ02DRAFT_514112, A0A6A5SG77)
  [eIF5A protein]-deoxyhypusine + AH2 + O2 = [eIF5A protein]-hypusine + A + H2O [RHEA:14101]

Pathway: eIF5A hypusination (protein modification) in Clathrospora elynae.
